Organism: Ketogulonicigenium robustum. Proteins placed by automatic annotation (unreviewed entries).

Sub-pathway: L-cysteine from L-serine
Step 1 of 2: serine O-acetyltransferase (EC 2.3.1.30). Genes: cysE (BVG79_00931, A0A1W6NYQ4)
  L-serine + acetyl-CoA = O-acetyl-L-serine + CoA [RHEA:24560]

Pathway: L-cysteine biosynthesis (amino-acid biosynthesis) in Ketogulonicigenium robustum.
